Propanoyl-CoA degradation in Mesorhizobium hungaricum

Class: Metabolic intermediate metabolism. Proteins placed by automatic annotation (unreviewed entries).

Sub-pathway: succinyl-CoA from propanoyl-CoA
Step 1 of 3: propionyl-CoA carboxylase (EC 6.4.1.3). Genes: QV13_02535 (A0A1C2EB05)
  propanoyl-CoA + hydrogencarbonate + ATP = (S)-methylmalonyl-CoA + ADP + phosphate + H(+) [RHEA:23720]
